Organism: Aspergillus coremiiformis. Proteins placed by automatic annotation (unreviewed entries).

Sub-pathway: L-arginine from L-ornithine and carbamoyl phosphate
Step 3 of 3: argininosuccinate lyase (EC 4.3.2.1). Genes: BDV28DRAFT_137306 (A0A5N6Z106)
  2-(N(omega)-L-arginino)succinate = fumarate + L-arginine [RHEA:24020]

Sub-pathway: N(2)-acetyl-L-ornithine from L-glutamate
Step 1 of 4: amino-acid N-acetyltransferase (EC 2.3.1.1). Genes: BDV28DRAFT_138241 (A0A5N6YZP9)
  L-glutamate + acetyl-CoA = N-acetyl-L-glutamate + CoA + H(+) [RHEA:24292]
Step 1 of 4: amino-acid N-acetyltransferase (EC 2.3.1.1); glutamate N-acetyltransferase (EC 2.3.1.35). Genes: BDV28DRAFT_28932 (A0A5N6Z0J4)
  L-glutamate + acetyl-CoA = N-acetyl-L-glutamate + CoA + H(+) [RHEA:24292]
  N(2)-acetyl-L-ornithine + L-glutamate = N-acetyl-L-glutamate + L-ornithine [RHEA:15349]

Not placed at a step:
Other members. Genes: BDV28DRAFT_140371 (A0A5N6YY25), BDV28DRAFT_139142 (A0A5N6YZS2), BDV28DRAFT_134708 (A0A5N6Z4U9)

Pathway: L-arginine biosynthesis (amino-acid biosynthesis) in Aspergillus coremiiformis.
